Arginine and proline metabolism in Geodermatophilus siccatus DSM 45419
Subsystem of EMBL GEMs Geodermatophilus siccatus DSM 45419, a genome-scale metabolic model of Geodermatophilus siccatus DSM 45419. It holds 36 reactions and 37 genes.
The model file names no subsystems; reactions are grouped by the subsystem or pathway that their identifiers have in BiGG, VMH, KEGG or MetaCyc, so a group may be only a fragment of its pathway.

reaction | equation | compartment | EC | gene rule | PMID
ACODA: Acetylornithine deacetylase | N2-Acetyl-L-ornithine + H2O → Acetate + Ornithine | cytosol | 3.5.1.16 | WP_091214436.1 | -
OCBT: Ornithine carbamoyltransferase | Carbamoyl phosphate + Ornithine ⇌ L-Citrulline + H+ + Phosphate | cytosol | 2.1.3.3 | WP_091224489.1 | -
ARGSS: Argininosuccinate synthase | L-Aspartate + ATP + L-Citrulline → AMP + N(omega)-(L-Arginino)succinate + H+ + Diphosphate | cytosol | 6.3.4.5 | WP_091217473.1 | -
ARGSL: Argininosuccinate lyase | N(omega)-(L-Arginino)succinate ⇌ L-Arginine + Fumarate | cytosol | 4.3.2.1 | WP_091217473.1 or WP_091224485.1 | -
ARGDC: Arginine decarboxylase | L-Arginine + H+ → Agmatine + CO2 | cytosol | 4.1.1.19 | - | -
AGMT: Agmatinase | Agmatine + H2O → Putrescine + Urea | cytosol | 3.5.3.11 | WP_091220615.1 | -
PTRCTA: Putrescine Transaminase | 2-Oxoglutarate + Putrescine → 4-Aminobutanal + L-Glutamate | cytosol | 2.6.1.82 | WP_091220150.1 | -
ABUTD: Aminobutyraldehyde dehydrogenase | 4-Aminobutanal + H2O + Nicotinamide adenine dinucleotide → 4-Aminobutanoate + 2 H+ + Nicotinamide adenine dinucleotide - reduced | cytosol | 1.2.1.3 | WP_091213792.1 or WP_091220571.1 | -
ABTA: 4-aminobutyrate transaminase | 4-Aminobutanoate + 2-Oxoglutarate → L-Glutamate + Succinic semialdehyde | cytosol | 2.6.1.19 | WP_091214615.1 or WP_091220573.1 | -
ACGS: N-acetylglutamate synthase | Acetyl-CoA + L-Glutamate → N-Acetyl-L-glutamate + Coenzyme A + H+ | cytosol | 2.3.1.1 | - | -
ACGK: Acetylglutamate kinase | N-Acetyl-L-glutamate + ATP → N-Acetyl-L-glutamyl 5-phosphate + ADP | cytosol | 2.7.2.8 | WP_091224518.1 | -
AGPR: N-acetyl-g-glutamyl-phosphate reductase | N-Acetyl-L-glutamate 5-semialdehyde + Nicotinamide adenine dinucleotide phosphate + Phosphate ⇌ N-Acetyl-L-glutamyl 5-phosphate + H+ + Nicotinamide adenine dinucleotide phosphate - reduced | cytosol | 1.2.1.38 | WP_091218401.1 | -
GLU5K: Glutamate 5-kinase | ATP + L-Glutamate → ADP + L-Glutamate 5-phosphate | cytosol | 2.7.2.11 | WP_091220734.1 | -
G5SD: Glutamate-5-semialdehyde dehydrogenase | L-Glutamate 5-phosphate + H+ + Nicotinamide adenine dinucleotide phosphate - reduced → L-Glutamate 5-semialdehyde + Nicotinamide adenine dinucleotide phosphate + Phosphate | cytosol | 1.2.1.41 | WP_091220740.1 | -
G5SADs: L-glutamate 5-semialdehyde dehydratase (spontaneous) | L-Glutamate 5-semialdehyde → 1-Pyrroline-5-carboxylate + H+ + H2O | cytosol | - | none (spontaneous) | -
P5CD: 1-pyrroline-5-carboxylate dehydrogenase | 1-Pyrroline-5-carboxylate + 2 H2O + Nicotinamide adenine dinucleotide → L-Glutamate + H+ + Nicotinamide adenine dinucleotide - reduced | cytosol | 1.5.1.12 | WP_091214991.1 or WP_091215978.1 | -
UNK3: 2-keto-4-methylthiobutyrate transamination | L-Glutamate + 2-keto-4-methylthiobutyrate → 2-Oxoglutarate + L-Methionine | cytosol | 2.6.1.5, 2.6.1.57 | WP_091223243.1 | -
ORNTA: Ornithine transaminase | 2-Oxoglutarate + Ornithine → L-Glutamate + L-Glutamate 5-semialdehyde | cytosol | 2.6.1.13 | WP_091214058.1 or WP_091220150.1 | -
P5CR: Pyrroline-5-carboxylate reductase | 1-Pyrroline-5-carboxylate + 2 H+ + Nicotinamide adenine dinucleotide phosphate - reduced → Nicotinamide adenine dinucleotide phosphate + L-Proline | cytosol | 1.5.1.2 | WP_091213590.1 | -
PROD2: Proline dehydrogenase | Flavin adenine dinucleotide oxidized + L-Proline → 1-Pyrroline-5-carboxylate + Flavin adenine dinucleotide reduced + H+ | cytosol | 1.5.99.8 | WP_091214991.1 or WP_091215975.1 | -
P5CRx: Pyrroline-5-carboxylate reductase(nadh) | 1-Pyrroline-5-carboxylate + 2 H+ + Nicotinamide adenine dinucleotide - reduced → Nicotinamide adenine dinucleotide + L-Proline | cytosol | 1.5.99.8 | WP_091213590.1 | -
G5SD2: Glutamate 5 semialdehyde dehydrogenase | L-Glutamate 5-phosphate + H+ + Nicotinamide adenine dinucleotide - reduced → L-Glutamate 5-semialdehyde + Nicotinamide adenine dinucleotide + Phosphate | cytosol | 1.2.1.41 | WP_091220740.1 | -
GHBDHx: Gamma-hydroxybutyrate dehydrogenase (NADH) | H+ + Nicotinamide adenine dinucleotide - reduced + Succinic semialdehyde ⇌ Gamma-hydroxybutyrate + Nicotinamide adenine dinucleotide | cytosol | 1.1.1.61 | WP_091216364.1 | -
SSALx: Succinate-semialdehyde dehydrogenase (NAD) | H2O + Nicotinamide adenine dinucleotide + Succinic semialdehyde → 2 H+ + Nicotinamide adenine dinucleotide - reduced + Succinate | cytosol | 1.2.1.24 | WP_091212787.1 or WP_091215918.1 or WP_091216735.1 or WP_091220441.1 or WP_091220560.1 or (WP_091217528.1 and WP_091222807.1) | -
SSALy: Succinate-semialdehyde dehydrogenase (NADP) | H2O + Nicotinamide adenine dinucleotide phosphate + Succinic semialdehyde → 2 H+ + Nicotinamide adenine dinucleotide phosphate - reduced + Succinate | cytosol | 1.2.1.79 | WP_091212787.1 or WP_091215918.1 or WP_091216735.1 or WP_091217528.1 or WP_091220560.1 or WP_091222807.1 or (WP_091217528.1 and WP_091222807.1) | -
ARUH: L Arginine pyruvate transaminase | L-Arginine + Pyruvate ⇌ L-Alanine + 2-Oxoarginine | cytosol | 2.6.1.84 | WP_091219148.1 | -
OARGDC: Oxoarginine decarboxylase | H+ + 2-Oxoarginine → CO2 + 4-Guanidinobutanal | cytosol | 4.1.1.75 | WP_091217817.1 | -
GDBTALDH: 4 Guanidinobutanoate | H2O + Nicotinamide adenine dinucleotide + 4-Guanidinobutanal → 2 H+ + Nicotinamide adenine dinucleotide - reduced + 4 Guanidinobutanoate | cytosol | 1.2.1.54 | - | -
GUDBUTNAH: 4-Guanidinobutanoate amidinohydrolase | H2O + 4 Guanidinobutanoate → 4-Aminobutanoate + Urea | cytosol | 3.5.3.7 | WP_091220577.1 | -
ORNCD: Ornithine cyclodeaminase | Ornithine → Ammonium + L-Proline | cytosol | 4.3.1.12 | WP_091217789.1 or WP_091222872.1 or WP_091223713.1 | -
CBPS: Carbamoyl-phosphate synthase (glutamine-hydrolysing) | 2 ATP + L-Glutamine + H2O + Bicarbonate → 2 ADP + Carbamoyl phosphate + L-Glutamate + 2 H+ + Phosphate | cytosol | 6.3.5.5 | WP_091217920.1 or WP_091217923.1 | -
MTRK: 5-methylthioribose kinase | 5-Methylthio-D-ribose + ATP → ADP + H+ + 5-Methylthio-5-deoxy-D-ribose 1-phosphate | cytosol | 2.7.1.100 | - | -
MTRI: 5-methylthioribose-1-phosphate isomerase | 5-Methylthio-5-deoxy-D-ribose 1-phosphate ⇌ 5-Methylthio-5-deoxy-D-ribulose 1-phosphate | cytosol | 5.3.1.23 | WP_091219927.1 | -
MDRPD: 5-Methylthio-5-deoxy-D-ribulose 1-phosphate dehydratase | 5-Methylthio-5-deoxy-D-ribulose 1-phosphate → H2O + 2,3-diketo-5-methylthio-1-phosphopentane | cytosol | 4.2.1.109 | - | -
DKMPPD2: 2 3 diketo 5 methylthio 1 phosphopentane degradation reaction | 3 H2O + 2,3-diketo-5-methylthio-1-phosphopentane → Formate + 6 H+ + Phosphate + 2-keto-4-methylthiobutyrate | cytosol | - | - | -
NACODA: N-acetylornithine deacetylase | N-Acetyl-L-glutamate 5-semialdehyde + H2O → Acetate + L-Glutamate 5-semialdehyde | cytosol | - | WP_091214436.1 | -

Genes: WP_091214615.1, WP_091220573.1, WP_091213792.1, WP_091220571.1, WP_091224518.1, WP_091214436.1, WP_091220615.1, WP_091218401.1, WP_091217473.1, WP_091224485.1, WP_091219148.1, WP_091217920.1, WP_091217923.1, WP_091220740.1, WP_091216364.1, WP_091220734.1, WP_091220577.1, WP_091219927.1, WP_091217817.1, WP_091224489.1, WP_091217789.1, WP_091222872.1, WP_091223713.1, WP_091214058.1, WP_091220150.1, WP_091214991.1, WP_091215978.1, WP_091213590.1, WP_091215975.1, WP_091212787.1, WP_091215918.1, WP_091216735.1, WP_091220441.1, WP_091220560.1, WP_091217528.1, WP_091222807.1, WP_091223243.1